TCA cycle, glyoxylate bypass in Candidatus Puniceispirillum marinum IMCC1322

Genome GCF_000024465.1 (Alphaproteobacteria); 2 of 2 orthologous groups present.

- AceA, Isocitrate lyase (COG2224; EC 4.1.3.1): SAR116_RS12655 (WP_013047342.1, 434 aa)
  D-threo-isocitrate = glyoxylate + succinate
- AceB, Malate synthase (COG2225; EC 2.3.3.9): SAR116_RS08615 (WP_041861344.1, 724 aa)
  glyoxylate + acetyl-CoA + H2O = (S)-malate + CoA + H(+)
